A0A8I5ZNC2
Organism: Rattus norvegicus (translated from human by orthology)
Identifier: A0A8I5ZNC2

Regulation collected from pathway and interaction resources:
Binding partners, no direction known: Stx8 [HuRI, IntAct; PMID 32296183]